Peptidoglycan biosynthesis in Azoarcus indigens

Class: Cell wall biogenesis. Proteins placed by automatic annotation (unreviewed entries).

Member: D-alanine--D-alanine ligase (EC 6.3.2.4). Genes: ddl (C7389_109170, A0A4R6DYN9)
  2 D-alanine + ATP = D-alanyl-D-alanine + ADP + phosphate + H(+) [RHEA:11224]
Member: UDP-N-acetylmuramate dehydrogenase (EC 1.3.1.98). Genes: murB (C7389_12075, A0A4R6DT20)
  UDP-N-acetyl-alpha-D-muramate + NADP(+) = UDP-N-acetyl-3-O-(1-carboxyvinyl)-alpha-D-glucosamine + NADPH + H(+) [RHEA:12248]
Member: glutamate racemase (EC 5.1.1.3). Genes: murI (C7389_11022, A0A4R6DXA2)
  L-glutamate = D-glutamate [RHEA:12813]
Member: UDP-N-acetylmuramoyl-L-alanine--D-glutamate ligase (EC 6.3.2.9). Genes: murD (C7389_109174, A0A4R6E0G6)
  UDP-N-acetyl-alpha-D-muramoyl-L-alanine + D-glutamate + ATP = UDP-N-acetyl-alpha-D-muramoyl-L-alanyl-D-glutamate + ADP + phosphate + H(+) [RHEA:16429]
Member: UDP-N-acetylglucosamine 1-carboxyvinyltransferase (EC 2.5.1.7). Genes: murA (C7389_10499, A0A4R6E743)
  phosphoenolpyruvate + UDP-N-acetyl-alpha-D-glucosamine = UDP-N-acetyl-3-O-(1-carboxyvinyl)-alpha-D-glucosamine + phosphate [RHEA:18681]
Member: UDP-N-acetylmuramate--L-alanine ligase (EC 6.3.2.8). Genes: murC (C7389_109171, A0A4R6DYP4)
  UDP-N-acetyl-alpha-D-muramate + L-alanine + ATP = UDP-N-acetyl-alpha-D-muramoyl-L-alanine + ADP + phosphate + H(+) [RHEA:23372]
Member: UDP-N-acetylmuramoyl-L-alanyl-D-glutamate--2,6-diaminopimelate ligase (EC 6.3.2.13). Genes: murE (C7389_109177, A0A4V3BMG8)
  UDP-N-acetyl-alpha-D-muramoyl-L-alanyl-D-glutamate + meso-2,6-diaminopimelate + ATP = UDP-N-acetyl-alpha-D-muramoyl-L-alanyl-gamma-D-glutamyl-meso-2,6-diaminopimelate + ADP + phosphate + H(+) [RHEA:23676]
Member: peptidoglycan glycosyltransferase (EC 2.4.99.28). Genes: mrdB (C7389_12370, A0A4R6DPP3), ftsW (C7389_109173, A0A4R6E131), C7389_10722 (A0A4R6E3A4), mtgA (C7389_105231, A0A4R6E6K3)
  [GlcNAc-(1->4)-Mur2Ac(oyl-L-Ala-gamma-D-Glu-L-Lys-D-Ala-D-Ala)](n)-di-trans,octa-cis-undecaprenyl diphosphate + beta-D-GlcNAc-(1->4)-Mur2Ac(oyl-L-Ala-gamma-D-Glu-L-Lys-D-Ala-D-Ala)-di-trans,octa-cis-undecaprenyl diphosphate = [GlcNAc-(1->4)-Mur2Ac(oyl-L-Ala-gamma-D-Glu-L-Lys-D-Ala-D-Ala)](n+1)-di-trans,octa-cis-undecaprenyl diphosphate + di-trans,octa-cis-undecaprenyl diphosphate + H(+) [RHEA:23708]
Member: UDP-N-acetylmuramoyl-tripeptide--D-alanyl-D-alanine ligase (EC 6.3.2.10). Genes: murF (C7389_109176, A0A4R6DYR4)
  D-alanyl-D-alanine + UDP-N-acetyl-alpha-D-muramoyl-L-alanyl-gamma-D-glutamyl-meso-2,6-diaminopimelate + ATP = UDP-N-acetyl-alpha-D-muramoyl-L-alanyl-gamma-D-glutamyl-meso-2,6-diaminopimeloyl-D-alanyl-D-alanine + ADP + phosphate + H(+) [RHEA:28374]
Member: phospho-N-acetylmuramoyl-pentapeptide-transferase (EC 2.7.8.13). Genes: mraY (C7389_109175, A0A4R6DYP3)
  UDP-N-acetyl-alpha-D-muramoyl-L-alanyl-gamma-D-glutamyl-meso-2,6-diaminopimeloyl-D-alanyl-D-alanine + di-trans,octa-cis-undecaprenyl phosphate = di-trans,octa-cis-undecaprenyl diphospho-N-acetyl-alpha-D-muramoyl-L-alanyl-D-glutamyl-meso-2,6-diaminopimeloyl-D-alanyl-D-alanine + UMP [RHEA:28386]
Member: undecaprenyldiphospho-muramoylpentapeptide beta-N-acetylglucosaminyltransferase (EC 2.4.1.227). Genes: murG (C7389_109172, A0A4R6DYP8)
  di-trans,octa-cis-undecaprenyl diphospho-N-acetyl-alpha-D-muramoyl-L-alanyl-D-glutamyl-meso-2,6-diaminopimeloyl-D-alanyl-D-alanine + UDP-N-acetyl-alpha-D-glucosamine = di-trans,octa-cis-undecaprenyl diphospho-[N-acetyl-alpha-D-glucosaminyl-(1->4)]-N-acetyl-alpha-D-muramoyl-L-alanyl-D-glutamyl-meso-2,6-diaminopimeloyl-D-alanyl-D-alanine + UDP + H(+) [RHEA:31227]
Other members. Genes: mrdA (C7389_12371, A0A4R6DPX9), C7389_12368 (A0A4R6DR12), C7389_112119 (A0A4R6DWT9), ftsI (C7389_109178, A0A4R6DYS0), C7389_103165 (A0A4R6EEZ4), murJ (C7389_102143, A0A4R6EFV1)
